AGORA2 Ralstonia sp 5 2 56FAA: Benzoate degradation
Organism: Ralstonia sp 5 2 56FAA
11 reactions and 17 genes.

1. 2-Oxo-2,5-dihydrofuran-5-acetate delta3-delat2-isomerase, EC 5.3.3.4
   Muconolactone <-> 5-Oxo-4,5-dihydrofuran-2-acetate  (cytosol)
   Genes: HMPREF0989_RS00820

2. 3-oxoadipate enol-lactone hydrolase, EC 3.1.1.24
   5-Oxo-4,5-dihydrofuran-2-acetate + Water -> 3-Oxoadipate + proton  (cytosol)
   Genes: HMPREF0989_RS18190 or HMPREF0989_RS10860 or HMPREF0989_RS07230

3. 4-oxalocrotonate tautomerase, EC 5.3.2.6
   2-Hydroxymuconate <-> 4-Oxalocrotonate  (cytosol)
   Genes: HMPREF0989_RS11385

4. protocatechuate 3,4-dioxygenase, EC 1.13.11.3
   Protocatechuate + O2 -> 3-Carboxy-cis,cis-muconate + 2 proton  (cytosol)
   Genes: HMPREF0989_RS01025 or HMPREF0989_RS01030

5. 2-Carboxy-2,5-dihydro-5-oxofuran-2-acetate lyase (decyclizing), EC 5.5.1.2
   2-Carboxy-2,5-dihydro-5-oxofuran-2-acetate <-> 3-Carboxy-cis,cis-muconate + proton  (cytosol)
   Genes: HMPREF0989_RS18195

6. benzoate 1,2-dioxygenase, EC 1.14.12.10
   benzoate + proton + Nicotinamide adenine dinucleotide - reduced + O2 -> cis-1,2-dihydroxycyclohexa-3,5-diene-1-carboxylate + Nicotinamide adenine dinucleotide  (cytosol)
   Genes: HMPREF0989_RS00805 or HMPREF0989_RS00810

7. 1,2-dihydrodihydroxybenzoate dehydrogenase, EC 1.3.1.25
   cis-1,2-dihydroxycyclohexa-3,5-diene-1-carboxylate + Nicotinamide adenine dinucleotide -> Catechol + Carbon dioxide + proton + Nicotinamide adenine dinucleotide - reduced  (cytosol)
   Genes: HMPREF0989_RS00795

8. catechol 1,2-dioxygenase, EC 1.13.11.1
   Catechol + O2 -> cis,cis-Muconate + proton  (cytosol)
   Genes: HMPREF0989_RS00815

9. muconate cycloisomerase, EC 5.5.1.1
   cis,cis-Muconate + proton <-> mucolactone  (cytosol)
   Genes: HMPREF0989_RS00825

10. Benzoate 1,2-dioxygenase, NADP, EC 1.14.12.10
   benzoate + proton + Nicotinamide adenine dinucleotide phosphate - reduced + O2 -> cis-1,2-dihydroxycyclohexa-3,5-diene-1-carboxylate + Nicotinamide adenine dinucleotide phosphate  (cytosol)
   Genes: HMPREF0989_RS00805 or HMPREF0989_RS00810

11. 4-carboxymuconolactone decarboxylase, EC 4.1.1.44
   2-Carboxy-2,5-dihydro-5-oxofuran-2-acetate + proton -> 5-Oxo-4,5-dihydrofuran-2-acetate + Carbon dioxide  (cytosol)
   Genes: HMPREF0989_RS24035 or HMPREF0989_RS13360 or HMPREF0989_RS18305 or HMPREF0989_RS18185

Genes: HMPREF0989_RS00820, HMPREF0989_RS11385, HMPREF0989_RS01025, HMPREF0989_RS01030, HMPREF0989_RS00805, HMPREF0989_RS00810, HMPREF0989_RS00795, HMPREF0989_RS00815, HMPREF0989_RS24035, HMPREF0989_RS13360, HMPREF0989_RS18305, HMPREF0989_RS18185, HMPREF0989_RS00825, HMPREF0989_RS18190, HMPREF0989_RS10860, HMPREF0989_RS07230, HMPREF0989_RS18195